Organism: Flavobacterium sangjuense. Proteins placed by automatic annotation (unreviewed entries).

Member: enoyl-[acyl-carrier-protein] reductase (NADH) (EC 1.3.1.9); trans-2-enoyl-CoA reductase (NAD(+)) (EC 1.3.1.44). Genes: fabV (GS03_01917, A0A4P7PVU4)
  a 2,3-saturated acyl-[ACP] + NAD(+) = a (2E)-enoyl-[ACP] + NADH + H(+) [RHEA:10240]
  a 2,3-saturated acyl-CoA + NAD(+) = a (2E)-enoyl-CoA + NADH + H(+) [RHEA:18177]
Member: beta-ketoacyl-[acyl-carrier-protein] synthase III (EC 2.3.1.180). Genes: fabH_1 (GS03_00434, A0A4P7PRW9), fabH_3 (GS03_02655, A0A4P7PYB7)
  malonyl-[ACP] + acetyl-CoA + H(+) = 3-oxobutanoyl-[ACP] + CO2 + CoA [RHEA:12080]
Member: 3-oxoacyl-[acyl-carrier-protein] reductase (EC 1.1.1.100). Genes: fabG (GS03_02129, A0A4P7PW45)
  a (3R)-hydroxyacyl-[ACP] + NADP(+) = a 3-oxoacyl-[ACP] + NADPH + H(+) [RHEA:17397]
Member: beta-ketoacyl-[acyl-carrier-protein] synthase I (EC 2.3.1.41); beta-ketoacyl-[acyl-carrier-protein] synthase II (EC 2.3.1.179). Genes: fabF_1 (GS03_00484, A0A4P7PQH3)
  a fatty acyl-[ACP] + malonyl-[ACP] + H(+) = a 3-oxoacyl-[ACP] + holo-[ACP] + CO2 [RHEA:22836]
  (9Z)-hexadecenoyl-[ACP] + malonyl-[ACP] + H(+) = 3-oxo-(11Z)-octadecenoyl-[ACP] + holo-[ACP] + CO2 [RHEA:55040]
Other members. Genes: acpP (GS03_00483, A0A4P7PQA1), accB (GS03_00433, A0A4P7PQE2)

Pathway: fatty acid biosynthesis (lipid metabolism) in Flavobacterium sangjuense.
